# Fructose and mannose metabolism - Janibacter cremeus
KEGG pathway jcr00051
Organism: Janibacter cremeus (Prokaryotes > Bacteria > Actinomycetota > Janibacter)
Projected from a reference pathway through KEGG orthologs, so not all of it need apply to this organism.
Class: Metabolism > Carbohydrate metabolism

[GDP-Man biosynthesis, Fru-6P => GDP-Man (module M01000, complete in this genome)]
1. D-Fructose 6-phosphate <=> D-Mannose 6-phosphate. D-Mannose 6-phosphate <=> D-Fructose 6-phosphate (R00772, EC 5.3.1.8). Catalysed by mannose-6-phosphate isomerase: O9K63_14050.
2. D-Mannose 6-phosphate <=> D-Mannose 1-phosphate (R01818, EC 5.4.2.8). Catalysed by phosphomannomutase: O9K63_07645, O9K63_07895.
3. D-Mannose 1-phosphate => GDP-mannose. GTP + D-Mannose 1-phosphate <=> Diphosphate + GDP-mannose (R00885, EC 2.7.7.13). Catalysed by mannose-1-phosphate guanylyltransferase: O9K63_05330; mannose-1-phosphate guanylyltransferase: O9K63_07960.

[Further reactions]
- D-Fructose => D-Fructose 6-phosphate. ATP + D-Fructose <=> ADP + D-Fructose 6-phosphate (R00760, EC 2.7.1.4). Catalysed by fructokinase: O9K63_15725.
- D-Fructose 1,6-bisphosphate => D-Fructose 6-phosphate. D-Fructose 1,6-bisphosphate + H2O <=> D-Fructose 6-phosphate + Orthophosphate (R00762, EC 3.1.3.11). Catalysed by fructose-1,6-bisphosphatase II: glpX (O9K63_15730).
- D-Fructose 6-phosphate <=> D-Fructose 1,6-bisphosphate. Diphosphate + D-Fructose 6-phosphate <=> Orthophosphate + D-Fructose 1,6-bisphosphate (R00764, EC 2.7.1.90). Catalysed by diphosphate-dependent phosphofructokinase: O9K63_09500.
- D-Fructose 1,6-bisphosphate <=> D-Glyceraldehyde 3-phosphate. D-Fructose 1,6-bisphosphate <=> Glycerone phosphate + D-Glyceraldehyde 3-phosphate (R01068, EC 4.1.2.13). Catalysed by fructose-bisphosphate aldolase, class II: fbaA (O9K63_13515).
- D-Glyceraldehyde 3-phosphate <=> Glycerone phosphate (R01015, EC 5.3.1.1). Catalysed by triosephosphate isomerase (TIM): tpiA (O9K63_05150).
- D-Fructose 1-phosphate <=> Glycerone phosphate + D-Glyceraldehyde (R02568, EC 4.1.2.13). Catalysed by fructose-bisphosphate aldolase, class II: fbaA.
- D-Fructose 1-phosphate => D-Fructose 1,6-bisphosphate. ATP + D-Fructose 1-phosphate <=> ADP + D-Fructose 1,6-bisphosphate (R13203, EC 2.7.1.56). Catalysed by 1-phosphofructokinase: O9K63_02650, pfkB (O9K63_08565).
- D-Fructose => D-Fructose 1-phosphate. Protein N(pi)-phospho-L-histidine + D-Fructose <=> Protein histidine + D-Fructose 1-phosphate (R03232, EC 2.7.1.202). Catalysed by fructose PTS system EIIBC or EIIC component: O9K63_08560.
- D-Allose 6-phosphate <=> D-Allulose 6-phosphate (R09030, EC 5.3.1.6). Catalysed by ribose 5-phosphate isomerase B: O9K63_06985, O9K63_15840.
- Mannitol <=> D-Fructose. Mannitol + NAD+ <=> D-Fructose + NADH + H+ (R00868, EC 1.1.1.67). Catalysed by mannitol 2-dehydrogenase: O9K63_13135.
- D-Mannitol 1-phosphate <=> Mannitol. D-Mannitol 1-phosphate + H2O <=> Mannitol + Orthophosphate (R02167, EC 3.1.3.22). Catalysed by mannitol-1-/sugar-/sorbitol-6-phosphatase: O9K63_11165.

[Compounds on the reference map, across all species]
D-Fructose 6-phosphate; D-Fructose; GDP-mannose; Glycerone phosphate; D-Glyceraldehyde 3-phosphate; D-Mannose; (S)-Lactate; L-Sorbose; alpha-D-Glucose; D-Mannose 6-phosphate; GDP-L-fucose; D-Fructose 1,6-bisphosphate; Mannitol; (S)-Lactaldehyde; Mannan; L-Rhamnose; D-Glyceraldehyde; D-Mannose 1-phosphate; D-Mannitol 1-phosphate; beta-D-Fructose 2,6-bisphosphate; D-Sorbitol; L-Rhamnulose; GDP-D-mannuronate; L-Fucose; D-Fructose 1-phosphate; Sorbitol 6-phosphate; L-Fuculose 1-phosphate; L-Rhamnulose 1-phosphate; GDP-4-dehydro-6-deoxy-D-mannose; Fructan; D-Allose; L-Fuconate; L-Fuculose; (Alginate)n; L-Rhamnonate; L-Rhamnofuranose; 1,4-beta-D-Mannan; Sorbose 1-phosphate; D-Allose 6-phosphate; GDP-6-deoxy-D-talose; L-Fucose 1-phosphate; L-Rhamnono-1,4-lactone; GDP-6-deoxy-D-mannose; beta-D-Fructose 2-phosphate; 2-Dehydro-3-deoxy-L-fuconate; 2-Dehydro-3-deoxy-L-rhamnonate; (beta-D-Mannuronate)n; Oligouronide with 4-deoxy-alpha-L-erythro-hex-4-enopyranuronosyl group; ADP-mannose; 2-(alpha-D-Mannosyl)-3-phosphoglycerate; 2-O-(alpha-D-Mannosyl)-D-glycerate; L-Fucono-1,5-lactone; D-Allulose 6-phosphate; 2,4-Diketo-3-deoxy-L-fuconate; beta-L-Fucopyranose

[Modules complete in this genome]
- GDP-Man biosynthesis, Fru-6P => GDP-Man (M01000)

[Related pathways]
- Glycolysis / Gluconeogenesis; Galactose metabolism; Amino sugar and nucleotide sugar metabolism; Pyruvate metabolism
